C21-steroid hormone metabolism in Oryzias sinensis

Class: Lipid metabolism. Proteins placed by automatic annotation (unreviewed entries).

Member: cholesterol monooxygenase (side-chain-cleaving) (EC 1.14.15.6). Genes: ENSOSIG00000021390.1 (A0A8C7ZKM5)
  6 reduced [adrenodoxin] + cholesterol + 3 O2 + 6 H(+) = 4-methylpentanal + pregnenolone + 6 oxidized [adrenodoxin] + 4 H2O [RHEA:35739]
